Organism: Candidatus Neoehrlichia procyonis str. RAC413. Proteins placed by automatic annotation (unreviewed entries).

Member: acyl phosphate:glycerol-3-phosphate acyltransferase (EC 2.3.1.275). Genes: plsY (NLO413_0765, A0A0F3NMU1)
  an acyl phosphate + sn-glycerol 3-phosphate = a 1-acyl-sn-glycero-3-phosphate + phosphate [RHEA:34075]
Member: phosphate acyltransferase (EC 2.3.1.274). Genes: plsX (NLO413_0400, A0A0F3NMM1)
  a fatty acyl-[ACP] + phosphate = an acyl phosphate + holo-[ACP] [RHEA:42292]

Pathway: phospholipid metabolism (lipid metabolism) in Candidatus Neoehrlichia procyonis str. RAC413.
